# Secondary metabolism > phenolics > flavonoid biosynthesis > chalcones > chalcone synthase activity

Organism: Eragrostis curvula
Source: MapMan bin assignment (PLAZA 5.0)

Secondary metabolism > phenolics > flavonoid biosynthesis > chalcones > chalcone synthase activity > chalcone synthase (CHS) (8):
EJB05_02813, EJB05_53755, EJB05_44614, EJB05_49784, EJB05_27094, EJB05_27599, EJB05_44609, EJB05_44599

Secondary metabolism > phenolics > flavonoid biosynthesis > chalcones > chalcone synthase activity > regulatory substrate adaptor of SCF ubiquitin ligase (KFB-CHS) (1):
EJB05_55755

Identifier: 9.2.2.2.1
Parent bin: Secondary metabolism > phenolics > flavonoid biosynthesis > chalcones
Child terms with annotated genes: Secondary metabolism > phenolics > flavonoid biosynthesis > chalcones > chalcone synthase activity > chalcone synthase (CHS) (8); Secondary metabolism > phenolics > flavonoid biosynthesis > chalcones > chalcone synthase activity > regulatory substrate adaptor of SCF ubiquitin ligase (KFB-CHS) (1)
